TCA cycle V (2-oxoglutarate synthase) in Roseitalea porphyridii
Subsystem of Roseitalea-porphyridii (paromita98/RECONSTRUCTION-OF-GENOME-SCALE-METABOLIC-MODEL), a genome-scale metabolic model of Roseitalea porphyridii. It holds 26 reactions and 8 genes.

1. (S)-malate:NAD+ oxidoreductase, EC 1.1.1.37
   NAD + L-Malate <=> H+ + NADH + Oxaloacetate  (cytosol)
   Genes: NZ_CP036532_1_59208_60149
   KEGG R00342; MetaNetX MNXR101439

2. acetyl-CoA:oxaloacetate C-acetyltransferase (thioester-hydrolysing), EC 2.3.3.3, 2.3.3.16, 2.3.3.1, 4.1.3.7
   H2O + Acetyl-CoA + Oxaloacetate => H+ + CoA + Citrate  (cytosol)
   KEGG R00351; MetaNetX MNXR96920

3. citrate hydroxymutase, EC 4.2.1.3, 4.2.1.4
   Citrate <=> Isocitrate  (cytosol)
   KEGG R01324; MetaNetX MNXR95384

4. Isocitrate:NADP+ oxidoreductase (decarboxylating), EC 1.1.1.42
   NADP + Isocitrate => CO2 + 2-Oxoglutarate + NADPH  (cytosol)
   Genes: NZ_CP036532_1_2137393_2138607
   KEGG R00267; MetaNetX MNXR100781

5. 2-oxoglutarate synthase, EC 1.2.7.3, 1.2.7.9
   H+ + CO2 + Succinyl-CoA + 2 Reducedferredoxin <=> 2-Oxoglutarate + CoA + 2 Oxidizedferredoxin  (cytosol)

6. Isocitrate:NADP+ oxidoreductase (decarboxylating), EC 1.1.1.42
   NADP + Isocitrate <=> H+ + NADPH + Oxalosuccinate  (cytosol)
   Genes: NZ_CP036532_1_2137393_2138607
   KEGG R01899; MetaNetX MNXR105340

7. oxalosuccinate carboxy-lyase (2-oxoglutarate-forming), EC 1.1.1.42
   H+ + Oxalosuccinate => CO2 + 2-Oxoglutarate  (cytosol)
   Genes: NZ_CP036532_1_2137393_2138607
   KEGG R00268; MetaNetX MNXR105305

8. Isocitrate:NADP+ oxidoreductase, EC 1.1.1.42
   NADP + D-threo-Isocitric acid <=> H+ + NADPH + Oxalosuccinate  (cytosol)
   Genes: NZ_CP036532_1_2137393_2138607

9. Isocitrate:NADP+ oxidoreductase, EC 1.1.1.42
   NADP + D-erythro-Isocitric acid <=> H+ + NADPH + Oxalosuccinate  (cytosol)
   Genes: NZ_CP036532_1_2137393_2138607

10. isocitrate hydro-lyase (cis-aconitate-forming), EC 4.2.1.3, 4.2.1.4
   Isocitrate <=> H2O + cis-Aconitate  (cytosol)
   KEGG R01900; MetaNetX MNXR95387

11. citrate hydro-lyase (cis-aconitate-forming), EC 4.2.1.3, 4.2.1.4
   Citrate <=> H2O + cis-Aconitate  (cytosol)
   KEGG R01325; MetaNetX MNXR95386

12. isocitrate hydro-lyase (cis-aconitate-forming), EC 4.2.1.3, 4.2.1.4
   D-threo-Isocitric acid <=> H2O + cis-Aconitate  (cytosol)

13. isocitrate hydro-lyase (cis-aconitate-forming), EC 4.2.1.3, 4.2.1.4
   D-erythro-Isocitric acid <=> H2O + cis-Aconitate  (cytosol)

14. citrate hydroxymutase, EC 4.2.1.3, 4.2.1.4
   Citrate <=> D-threo-Isocitric acid  (cytosol)

15. Isocitrate:NADP+ oxidoreductase (decarboxylating), EC 1.1.1.42
   NADP + D-threo-Isocitric acid => CO2 + 2-Oxoglutarate + NADPH  (cytosol)
   Genes: NZ_CP036532_1_2137393_2138607

16. citrate hydroxymutase, EC 4.2.1.3, 4.2.1.4
   Citrate <=> D-erythro-Isocitric acid  (cytosol)

17. Isocitrate:NADP+ oxidoreductase (decarboxylating), EC 1.1.1.42
   NADP + D-erythro-Isocitric acid => CO2 + 2-Oxoglutarate + NADPH  (cytosol)
   Genes: NZ_CP036532_1_2137393_2138607

18. (S)-malate hydro-lyase (fumarate-forming), EC 4.2.1.2
   L-Malate <=> H2O + Fumarate  (cytosol)
   Genes: NZ_CP036532_1_2222464_2224083 or NZ_CP036532_1_480762_482141
   KEGG R01082; MetaNetX MNXR99705

19. fumarate reductase, EC 1.3.5.1
   Fumarate + Menaquinol 8 => Succinate + Menaquinone 8  (cytosol)
   Genes: NZ_CP036532_1_3395748_3395062 or NZ_CP036532_1_3399577_3397775

20. Succinate:CoA ligase (ADP-forming), EC 6.2.1.5
   ATP + CoA + Succinate <=> Phosphate + ADP + Succinyl-CoA  (cytosol)
   Genes: NZ_CP036532_1_60803_61987 and NZ_CP036532_1_62009_62893
   KEGG R00405; MetaNetX MNXR104635

21. fumarate reductase complex (i.e. FRD, involved in anaerobic respiration, repressed in aerobic respiration), EC 1.3.5.1
   Succinate + Ubiquinone-8 => Fumarate + Ubiquinol-8  (cytosol)
   Genes: NZ_CP036532_1_3395748_3395062 or NZ_CP036532_1_3399577_3397775

22. fumarate reductase, EC 1.3.5.1
   Fumarate + 2-Demethylmenaquinol 8 => Succinate + 2-Demethylmenaquinone 8  (cytosol)
   Genes: NZ_CP036532_1_3395748_3395062 or NZ_CP036532_1_3399577_3397775

23. Succinic dehydrogenase, EC 1.3.5.1
   Succinate + Ubiquinone-6 => Fumarate + Ubiquinol-6  (cytosol)
   Genes: NZ_CP036532_1_3395748_3395062 or NZ_CP036532_1_3399577_3397775

24. succinate dehydrogenase (menaquinol 7:0 proton), EC 1.3.5.1
   Fumarate [cytosol] + mql7 [extracellular space] <=> Succinate [cytosol] + Menaquinone 7 [extracellular space]
   Genes: NZ_CP036532_1_3395748_3395062 or NZ_CP036532_1_3399577_3397775

25. succinate dehydrogenase (methylmenaquinol 7: 0proton), EC 1.3.5.1
   Fumarate [cytosol] + methymenaquinol 7 [extracellular space] => Succinate [cytosol] + methylmenaquinone 7 [extracellular space]
   Genes: NZ_CP036532_1_3395748_3395062 or NZ_CP036532_1_3399577_3397775

26. Itaconate:CoA ligase (ADP-forming), EC 6.2.1.5
   H+ + ATP + CoA + Itaconate <=> Phosphate + ADP + Itaconyl-CoA  (cytosol)
   Genes: NZ_CP036532_1_60803_61987 and NZ_CP036532_1_62009_62893
   KEGG R02404; MetaNetX MNXR100884

Genes: NZ_CP036532_1_2137393_2138607, NZ_CP036532_1_59208_60149, NZ_CP036532_1_60803_61987, NZ_CP036532_1_62009_62893, NZ_CP036532_1_2222464_2224083, NZ_CP036532_1_480762_482141, NZ_CP036532_1_3395748_3395062, NZ_CP036532_1_3399577_3397775